Asparagine biosynthesis in Mogibacterium diversum CCUG 47132

Genome GCF_002998925.1 (Clostridia); 1 of 2 orthologous groups present.

- AsnA, Asparagine synthetase A (COG2502; EC 6.3.1.1): C5Q96_RS02915 (WP_106056939.1, 336 aa)
Not found in this genome: AsnB (COG0367)
